A KEGG organism pathway
Organism: Bacillus inaquosorum (Prokaryotes > Bacteria > Bacilli > Bacillus)
The steps and any description are KEGG's general ones. This genome's genes are matched to them by orthology.

Reactions:
  Chloroacetic acid => Glycolate. Chloroacetic acid + H2O <=> Glycolate + Hydrochloric acid (R05287, EC 3.8.1.2). Catalysed by 2-haloacid dehalogenase: AN935_03855.
  4-Chlorocatechol => 5-Chloro-2-hydroxymuconic semialdehyde. 4-Chlorocatechol + Oxygen <=> 5-Chloro-2-hydroxymuconic semialdehyde (R05406, EC 1.13.11.2). Catalysed by catechol 2,3-dioxygenase: AN935_04275.

This pathway is Chlorocyclohexane and chlorobenzene degradation - Bacillus inaquosorum.
KEGG pathway biq00361
Class: Metabolism > Xenobiotics biodegradation and metabolism
